Pathway: Biotin metabolism - Nocardioides coralli
KEGG pathway ncq00780
Organism: Nocardioides coralli (Prokaryotes > Bacteria > Actinomycetota > Nocardioides)
Derived from the reference map by orthology, which does not show that the pathway is active here.
Class: Metabolism > Metabolism of cofactors and vitamins

[Reactions]
* Malonyl-[acp] methyl ester => 3-Ketoglutaryl-[acp] methyl ester. Malonyl-[acp] methyl ester + Malonyl-[acyl-carrier protein] <=> 3-Ketoglutaryl-[acp] methyl ester + CO2 + Acyl-carrier protein (R10115, EC 2.3.1.179). Catalysed by 3-oxoacyl-[acyl-carrier-protein] synthase II: K6T13_06580.
* 3-Ketoglutaryl-[acp] methyl ester => 3-Hydroxyglutaryl-[acp] methyl ester. 3-Ketoglutaryl-[acp] methyl ester + NADPH + H+ <=> 3-Hydroxyglutaryl-[acp] methyl ester + NADP+ (R10116, EC 1.1.1.100). Catalysed by 3-oxoacyl-[acyl-carrier protein] reductase: K6T13_06130, K6T13_08295, K6T13_08725, K6T13_08755, fabG (K6T13_13085).
* Glutaryl-[acp] methyl ester => 3-Ketopimeloyl-[acp] methyl ester. Glutaryl-[acp] methyl ester + Malonyl-[acyl-carrier protein] <=> 3-Ketopimeloyl-[acp] methyl ester + CO2 + Acyl-carrier protein (R10119, EC 2.3.1.179). Catalysed by 3-oxoacyl-[acyl-carrier-protein] synthase II: K6T13_06580.
* 3-Ketopimeloyl-[acp] methyl ester => 3-Hydroxypimeloyl-[acp] methyl ester. 3-Ketopimeloyl-[acp] methyl ester + NADPH + H+ <=> 3-Hydroxypimeloyl-[acp] methyl ester + NADP+ (R10120, EC 1.1.1.100). Catalysed by 3-oxoacyl-[acyl-carrier protein] reductase: K6T13_06130, K6T13_08295, K6T13_08725, K6T13_08755, fabG.
* Biotin => Biotinyl-5'-AMP. ATP + Biotin <=> Diphosphate + Biotinyl-5'-AMP (R01074, EC 6.3.4.15). Catalysed by BirA family transcriptional regulator, biotin operon repressor / biotin---[acetyl-CoA-carboxylase] ligase: K6T13_04660.
* Biotinyl-5'-AMP => Holo-[carboxylase]. Biotinyl-5'-AMP + Apo-[carboxylase] <=> AMP + Holo-[carboxylase] (R05145, EC 6.3.4.15). Catalysed by BirA family transcriptional regulator, biotin operon repressor / biotin---[acetyl-CoA-carboxylase] ligase: K6T13_04660.
